One subsystem of EMBL GEMs Solemya velum gill symbiont WH, a genome-scale metabolic model of Solemya velum gill symbiont WH: 51 reactions and 38 genes.
The model file names no subsystems; reactions are grouped by the subsystem or pathway that their identifiers have in BiGG, VMH, KEGG or MetaCyc, so a group may be only a fragment of its pathway.

1. S-Propane-1,2-diol facilitated transport
   (S)-Propane-1,2-diol [extracellular space] <-> (S)-Propane-1,2-diol [cytosol]

2. Arabinose-5-phosphate isomerase, EC 5.3.1.13
   D-Ribulose 5-phosphate <-> D-Arabinose 5-phosphate  (cytosol)
   Genes: BOW06_RS09225 [WP_043115796_1]

3. N-acetylmuramate 6-phosphate hydrolase, EC 4.2.1.126
   N-acetylmuramate 6-phosphate + H2O -> N-Acetyl-D-glucosamine 6-phosphate + D-Lactate  (cytosol)

4. N-acetylmannosamine 6-phosphate epimerase, EC 5.1.3.9
   N-Acetyl-D-mannosamine 6-phosphate <-> N-Acetyl-D-glucosamine 6-phosphate  (cytosol)

5. Aldehyde dehydrogenase (propanal, NADP)
   H2O + NADP+ + Propanal -> 2 H+ + NADPH + Propionate (n-C3:0)  (cytosol)

6. Acetate-CoA ligase (ADP-forming), EC 6.2.1.13
   ATP + CoA + Propionate (n-C3:0) -> ADP + Phosphate + Propanoyl-CoA  (cytosol)
   Genes: acs [WP_043115585_1]

7. 2-methylcitrate synthase, EC 2.3.3.5
   H2O + Oxaloacetate + Propanoyl-CoA -> 2-Methylcitrate + CoA + H+  (cytosol)
   Genes: WP_043115172.1

8. 2-methylcitrate dehydratase, EC 4.2.1.79
   2-Methylcitrate -> Cis-2-Methylaconitate + H2O  (cytosol)

9. 2-methylisocitrate dehydratase, EC 4.2.1.99
   Cis-2-Methylaconitate + H2O <-> Methylisocitrate  (cytosol)
   Genes: acnB [WP_043115158_1] or acnD [WP_043115174_1]

10. Methylisocitrate lyase, EC 4.1.3.30
   Methylisocitrate <-> Pyruvate + Succinate  (cytosol)
   Genes: WP_043115170.1

11. 3-oxoacid CoA-transferase (Succinyl-CoA: 3-methylbutanoate)
   Succinyl-CoA + 3-Methylbutanoic acid <-> Succinate + Isovaleryl-CoA  (cytosol)
   Genes: WP_052131955.1

12. 4-methyl-2-oxopentaoate dehydrogenase (ferredoxin)
   4-Methyl-2-oxopentanoate + CoA + Ferredoxin (oxidized form 4:2) <-> CO2 + H+ + Isovaleryl-CoA + Ferredoxin (reduced form 4:2)  (cytosol)

13. Propanoyl-CoA: succinate CoA-transferase, EC 2.8.3.1
   Propanoyl-CoA + Succinate -> Propionate (n-C3:0) + Succinyl-CoA  (cytosol)
   Genes: WP_052131955.1

14. N-acetyl-D-mannosamine kinase, EC 2.7.1.60
   N-Acetyl-D-mannosamine + ATP -> N-Acetyl-D-mannosamine 6-phosphate + ADP + H+  (cytosol)
   Genes: hprK [WP_043118042_1]

15. L-fucose isomerase, EC 5.3.1.3
   D Arabinose <-> D-Ribulose  (cytosol)
   Genes: WP_078456332.1

16. 3,5-cyclic-nucleotide phosphodiesterase
   H2O + Cyclic diguanosine monophosphate -> H+ + 5-Phosphoguanylyl(3->5)guanosine  (cytosol)
   Genes: WP_043115178.1 or BOW06_RS03420 [WP_043115322_1] or BOW06_RS01340 [WP_043118147_1] or WP_043118329.1 or WP_052132062.1 or BOW06_RS02645 [WP_052132143_1] or WP_052132307.1 or WP_080748969.1

17. Diacetylchitobiose-6-phosphate hydrolase
   Diacetylchitobiose-6-phosphate + H2O -> N-Acetyl-D-glucosamine + N-Acetyl-D-glucosamine 6-phosphate  (cytosol)

18. 2,4-dihydroxyhept-2-ene-1,7-dioic acid aldolase, EC 4.1.2.52
   2,4-Dihydroxyhept-2-enedioate -> Pyruvate + Succinic semialdehyde  (cytosol)

19. Fatty acid oxidation (Butanoyl-CoA )
   Butanoyl-CoA + FAD + H2O + NAD+ -> Acetoacetyl-CoA + FADH2 + H+ + NADH  (cytosol)
   Genes: BOW06_RS11045 [WP_043117246_1] and BOW06_RS11055 [WP_078454755_1]

20. Glycerol-3-phosphate dehydrogenase (NADP), EC 1.1.1.94
   Glycerol 3-phosphate + NADP+ <-> Dihydroxyacetone phosphate + H+ + NADPH  (cytosol)
   Genes: WP_043116438.1

21. Galactokinase, EC 2.7.1.6
   ATP + D-Galactose <-> ADP + Alpha-D-Galactose 1-phosphate + H+  (cytosol)

22. UDPglucose--hexose-1-phosphate uridylyltransferase, EC 2.7.7.12
   Alpha-D-Galactose 1-phosphate + UDPglucose <-> D-Glucose 1-phosphate + UDPgalactose  (cytosol)
   Genes: BOW06_RS01165 [WP_043118188_1]

23. Maltodextrin phosphorylase (maltopentaose), EC 2.4.1.1
   Maltopentaose + Phosphate <-> D-Glucose 1-phosphate + Maltotetraose  (cytosol)

24. Maltodextrin phosphorylase (maltohexaose), EC 2.4.1.1
   Maltohexaose + Phosphate <-> D-Glucose 1-phosphate + Maltopentaose  (cytosol)

25. Maltodextrin phosphorylase (maltoheptaose), EC 2.4.1.1
   Maltoheptaose + Phosphate <-> D-Glucose 1-phosphate + Maltohexaose  (cytosol)

26. Phosphoglucomutase, EC 5.4.2.5
   D-Glucose 1-phosphate <-> D-Glucose 6-phosphate  (cytosol)
   Genes: WP_043115299.1

27. Amylomaltase (maltohexaose), EC 2.4.1.25
   Maltose + Maltohexaose -> D-Glucose + Maltoheptaose  (cytosol)
   Genes: malQ [WP_043117560_1]

28. Amylomaltase (maltopentaose), EC 2.4.1.25
   Maltose + Maltopentaose -> D-Glucose + Maltohexaose  (cytosol)
   Genes: malQ [WP_043117560_1]

29. Amylomaltase (maltotetraose), EC 2.4.1.25
   Maltose + Maltotetraose -> D-Glucose + Maltopentaose  (cytosol)
   Genes: malQ [WP_043117560_1]

30. Maltodextrin glucosidase (maltotetraose)
   H2O + Maltotetraose -> D-Glucose + Maltotriose  (cytosol)

31. Amylomaltase (maltotriose), EC 2.4.1.25
   Maltose + Maltotriose -> D-Glucose + Maltotetraose  (cytosol)
   Genes: malQ [WP_043117560_1]

32. UDPglucose 4-epimerase, EC 5.1.3.2
   UDPglucose <-> UDPgalactose  (cytosol)
   Genes: galE [WP_043115447_1]

33. Glycerol dehydrogenase, EC 1.1.1.6
   Glycerol + NAD+ -> Dihydroxyacetone + H+ + NADH  (cytosol)

34. Glucuronate isomerase (D-glucuronate), EC 5.3.1.12
   D-Glucuronate <-> D-Fructuronate  (cytosol)

35. Mannonate oxidoreductase, EC 1.1.1.57
   D-Mannonate + NAD+ <-> D-Fructuronate + H+ + NADH  (cytosol)
   Genes: BOW06_RS10455 [WP_043117116_1]

36. Hexokinase (D-fructose:ATP), EC 2.7.1.4
   ATP + D-Fructose -> ADP + D-Fructose 6-phosphate + H+  (cytosol)
   Genes: BOW06_RS10460 [WP_043117115_1]

37. Mannose-6-phosphate isomerase, EC 5.3.1.8
   D-Mannose 6-phosphate <-> D-Fructose 6-phosphate  (cytosol)

38. Hydroxypyruvate isomerase, EC 5.3.1.22
   Hydroxypyruvate <-> 2-Hydroxy-3-oxopropanoate  (cytosol)
   Genes: BOW06_RS09495 [WP_043117173_1]

39. Tartronate semialdehyde reductase, EC 1.1.1.60
   2-Hydroxy-3-oxopropanoate + H+ + NADH <-> (R)-Glycerate + NAD+  (cytosol)
   Genes: WP_043115757.1

40. Hydroxypyruvate reductase (NADH), EC 1.1.1.81
   H+ + Hydroxypyruvate + NADH -> (R)-Glycerate + NAD+  (cytosol)
   Genes: WP_043115768.1 or WP_043116371.1

41. Hydroxypyruvate reductase (NADPH), EC 1.1.1.81
   H+ + Hydroxypyruvate + NADPH -> (R)-Glycerate + NADP+  (cytosol)
   Genes: WP_043115768.1

42. D-mannonate hydrolyase, EC 4.2.1.8
   D-Mannonate -> 2-Dehydro-3-deoxy-D-gluconate + H2O  (cytosol)

43. Maltose trehalose isomerase, EC 5.4.99.16
   Trehalose <-> Maltose  (cytosol)
   Genes: WP_052132171.1

44. Phosphoglycolate phosphatase, EC 3.1.3.18
   2-Phosphoglycolate + H2O -> Glycolate + Phosphate  (cytosol)
   Genes: BOW06_RS09985 [WP_043116179_1] or WP_043116272.1 or WP_043116868.1

45. Glycolate oxidase
   Glycolate + Ubiquinone-8 -> Glyoxylate + Ubiquinol-8  (cytosol)
   Genes: (glcE [WP_043115743_1] and WP_043115744.1) or (glcE [WP_043115743_1] and WP_043115744.1 and glcF [WP_043118560_1])

46. Glycolate oxidase
   Glycolate + Menaquinone 8 -> Glyoxylate + Menaquinol 8  (cytosol)
   Genes: (glcE [WP_043115743_1] and WP_043115744.1) or (glcE [WP_043115743_1] and WP_043115744.1 and glcF [WP_043118560_1])

47. Glycolate oxidase
   2-Demethylmenaquinone 8 + Glycolate -> 2-Demethylmenaquinol 8 + Glyoxylate  (cytosol)
   Genes: (glcE [WP_043115743_1] and WP_043115744.1) or (glcE [WP_043115743_1] and WP_043115744.1 and glcF [WP_043118560_1])

48. Phosphomannomutase, EC 5.4.2.8
   D-Mannose 1-phosphate <-> D-Mannose 6-phosphate  (cytosol)
   Genes: WP_043115299.1

49. Propanal:ferredoxin oxidoreductase
   H2O + Propanal + Ferredoxin (oxidized form 4:2) -> 3 H+ + Propionate (n-C3:0) + Ferredoxin (reduced form 4:2)  (cytosol)

50. Phosphopentomutase, EC 5.4.2, 5.4.2.2, 5.4.2.7
   Alpha-D-Ribose 1-phosphate <-> Alpha-D-Ribose 5-phosphate  (cytosol)
   Genes: BOW06_RS02935 [WP_043115427_1]

51. Alpha,alpha-trehalase, EC 3.2.1.28
   H2O + Trehalose -> 2 D-Glucose  (cytosol)

Genes: BOW06_RS09225, acs, malQ, hprK, WP_078456332.1, WP_043115178.1, BOW06_RS03420, BOW06_RS01340, WP_043118329.1, WP_052132062.1, BOW06_RS02645, WP_052132307.1, WP_080748969.1, BOW06_RS11045, BOW06_RS11055, WP_043116438.1, glcE, WP_043115744.1, glcF, BOW06_RS10460, BOW06_RS09495, WP_043115768.1, WP_043116371.1, BOW06_RS10455, WP_043115170.1, WP_043115172.1, acnB, acnD, WP_052132171.1, WP_052131955.1, BOW06_RS09985, WP_043116272.1, WP_043116868.1, WP_043115299.1, BOW06_RS02935, WP_043115757.1, galE, BOW06_RS01165

Subsystem: Alternate Carbon Metabolism